Organism: Aureitalea marina. Proteins placed by automatic annotation (unreviewed entries).

Other members. Genes: BST85_03380 (A0A2S7KN39)

Pathway: L-phenylalanine degradation (amino-acid degradation) in Aureitalea marina.
